# Butanoate metabolism - Leishmania sp. Namibia
KEGG pathway lein00650
Organism: Leishmania sp. Namibia (Eukaryotes > Protists > Euglenozoa > Kinetoplasts)
Derived from the reference map by orthology, which does not show that the pathway is active here.
Class: Metabolism > Carbohydrate metabolism

[Reactions]
* Succinate semialdehyde => Succinate. Succinate semialdehyde + NAD+ + H2O <=> Succinate + NADH + H+ (R00713, EC 1.2.1.16). Catalysed by succinate-semialdehyde dehydrogenase / glutarate-semialdehyde dehydrogenase: JIQ42_00180 (94183955).
* Succinate semialdehyde => Succinate. Succinate semialdehyde + NADP+ + H2O <=> Succinate + NADPH + H+ (R00714, EC 1.2.1.16, 1.2.1.79). Catalysed by succinate-semialdehyde dehydrogenase / glutarate-semialdehyde dehydrogenase: JIQ42_00180.
* Acetoacetate <=> Acetoacetyl-CoA. Succinyl-CoA + Acetoacetate <=> Succinate + Acetoacetyl-CoA (R00410, EC 2.8.3.5). Catalysed by 3-oxoacid CoA-transferase: JIQ42_02039 (94185767), JIQ42_03475 (94187153).
* Crotonoyl-CoA <=> (S)-3-Hydroxybutanoyl-CoA. (S)-3-Hydroxybutanoyl-CoA <=> Crotonoyl-CoA + H2O (R03026, EC 4.2.1.17). Catalysed by enoyl-CoA hydratase: JIQ42_03908 (94187577).
* (S)-3-Hydroxybutanoyl-CoA <=> Acetoacetyl-CoA. (S)-3-Hydroxybutanoyl-CoA + NAD+ <=> Acetoacetyl-CoA + NADH + H+ (R01975, EC 1.1.1.35). Catalysed by 3-hydroxyacyl-CoA dehydrogenase: JIQ42_00119 (94183895).
